EMBL GEMs Clostridium citroniae WAL 17108: Aromatic Acid Breakdown
Organism: Clostridium citroniae WAL 17108
3 reactions and 2 genes.
The model file names no subsystems; reactions are grouped by the subsystem or pathway that their identifiers have in BiGG, VMH, KEGG or MetaCyc, so a group may be only a fragment of its pathway.

reaction | equation | compartment | EC | gene rule | PMID
3HOXPACt2pp: HPA permease | H+ [periplasm] + 3 Hydroxyphenylacetic acid [periplasm] => H+ [cytosol] + 3 Hydroxyphenylacetic acid [cytosol] | several | - | ABID13_RS14100 [WP_007866550_1] | -
3HPAOX: HPA monooxygenase | H+ + NADH + O2 + 3 Hydroxyphenylacetic acid => H2O + NAD+ + 3-4-Dihydroxyphenylacetate | cytosol | 1.14.14.9 | - | -
PACt1: Phenylacetic acid transport via outer membrane porin | Phenylacetic acid [extracellular space] <=> Phenylacetic acid [periplasm] | several | - | WP_007861871.1 | -

Genes: ABID13_RS14100, WP_007861871.1